Lanosterol biosynthesis in Salmo salar

Class: Terpene metabolism. Proteins placed by automatic annotation (unreviewed entries).

Sub-pathway: lanosterol from farnesyl diphosphate
Step 1 of 3: squalene synthase (EC 2.5.1.21). Genes: fdft1 (A0A1S3S977)
  2 (2E,6E)-farnesyl diphosphate + NADPH + H(+) = squalene + 2 diphosphate + NADP(+) [RHEA:32295]
  2 (2E,6E)-farnesyl diphosphate + NADH + H(+) = squalene + 2 diphosphate + NAD(+) [RHEA:32299]
  presqualene diphosphate + NADPH + H(+) = squalene + diphosphate + NADP(+) [RHEA:22232]
  presqualene diphosphate + NADH + H(+) = squalene + diphosphate + NAD(+) [RHEA:22228]
  2 (2E,6E)-farnesyl diphosphate = presqualene diphosphate + diphosphate [RHEA:22672]
Step 1 of 3: squalene synthase (EC 2.5.1.21). Genes: FDFT (C0PU92)
  2 (2E,6E)-farnesyl diphosphate + NADPH + H(+) = squalene + 2 diphosphate + NADP(+) [RHEA:32295]
  2 (2E,6E)-farnesyl diphosphate + NADH + H(+) = squalene + 2 diphosphate + NAD(+) [RHEA:32299]
  2 (2E,6E)-farnesyl diphosphate = presqualene diphosphate + diphosphate [RHEA:22672]
  presqualene diphosphate + NADH + H(+) = squalene + diphosphate + NAD(+) [RHEA:22228]
  presqualene diphosphate + NADPH + H(+) = squalene + diphosphate + NADP(+) [RHEA:22232]
Step 1 of 3: squalene synthase (EC 2.5.1.21). Genes: fdft1 (A0A1S3S982)
  2 (2E,6E)-farnesyl diphosphate + NADH + H(+) = squalene + 2 diphosphate + NAD(+) [RHEA:32299]
  2 (2E,6E)-farnesyl diphosphate + NADPH + H(+) = squalene + 2 diphosphate + NADP(+) [RHEA:32295]
  presqualene diphosphate + NADH + H(+) = squalene + diphosphate + NAD(+) [RHEA:22228]
  2 (2E,6E)-farnesyl diphosphate = presqualene diphosphate + diphosphate [RHEA:22672]
  presqualene diphosphate + NADPH + H(+) = squalene + diphosphate + NADP(+) [RHEA:22232]
Step 2 of 3: squalene monooxygenase (EC 1.14.14.17). Genes: LOC106579093 (A0A1S3NF93), LOC106605546 (A0A1S3RY25)
  squalene + reduced [NADPH--hemoprotein reductase] + O2 = (S)-2,3-epoxysqualene + oxidized [NADPH--hemoprotein reductase] + H2O + H(+) [RHEA:25282]
